A KEGG organism pathway
Organism: Vibrio iocasae (Prokaryotes > Bacteria > other Gammaproteobacteria > Vibrio)
Projected from a reference pathway through KEGG orthologs, so not all of it need apply to this organism.
Only part of this genome's gene assignments is listed here.

Reactions:
  Phenylpyruvate <=> L-Phenylalanine. L-Phenylalanine + 2-Oxoglutarate <=> Phenylpyruvate + L-Glutamate (R00694, EC 2.6.1.9). Catalysed by histidinol-phosphate aminotransferase: hisC (SNR28_15110).
  2-Phenylacetamide => Phenylacetic acid. 2-Phenylacetamide + H2O <=> Phenylacetic acid + Ammonia (R02540, EC 3.5.1.4). Catalysed by amidase: SNR28_17455.

This pathway is Phenylalanine metabolism - Vibrio iocasae.
KEGG pathway vic00360
Class: Metabolism > Amino acid metabolism
